TCA cycle in Bacillus psychrosaccharolyticus ATCC 23296
Subsystem of EMBL GEMs Bacillus psychrosaccharolyticus ATCC 23296, a genome-scale metabolic model of Bacillus psychrosaccharolyticus ATCC 23296. It holds 4 reactions and 7 genes.
The model file names no subsystems; reactions are grouped by the subsystem or pathway that their identifiers have in BiGG, VMH, KEGG or MetaCyc, so a group may be only a fragment of its pathway.

- 2-Oxoglutarate + CoA + H+ + Oxidized ferredoxin -> CO2 + Succinyl-CoA + Reduced ferredoxin in the cytosol. 2-oxoglutarate synthase (rev) (EC 1.2.7.3), encoded by WP_040376542.1 and WP_040376543.1.
- ATP + Bicarbonate + Pyruvate -> ADP + H+ + Oxaloacetate + Phosphate in the cytosol. Pyruvate carboxylase (EC 6.4.1.1), encoded by WP_040373074.1 or WP_040373076.1 or WP_081704916.1.
- NAD+ + Dihydrolipoamide -> H+ + NADH + Lipoamide in the cytosol. Pyruvate dehydrogenase (dihydrolipoamide dehydrogenase) reversible (EC 1.8.1.4), encoded by WP_040373482.1 or WP_040374690.1.
- 2-Oxoglutarate + H+ + Lipoamide <-> CO2 + S Succinyldihydrolipoamide in the cytosol. Oxoglutarate dehydrogenase (lipoamide) (EC 1.2.4.2), no gene assigned.